Organism: Amycolatopsis alba DSM 44262. Proteins placed by automatic annotation (unreviewed entries).

Sub-pathway: (S)-dihydroorotate from bicarbonate
Step 1 of 3: carbamoyl-phosphate synthase (glutamine-hydrolyzing) (EC 6.3.5.5); glutaminase (EC 3.5.1.2). Genes: carA (CFP75_32695, A0A229REP4)
  hydrogencarbonate + L-glutamine + 2 ATP + H2O = carbamoyl phosphate + L-glutamate + 2 ADP + phosphate + 2 H(+) [RHEA:18633]
  L-glutamine + H2O = L-glutamate + NH4(+) [RHEA:15889]
Step 1 of 3: carbamoyl-phosphate synthase (glutamine-hydrolyzing) (EC 6.3.5.5); carbamoyl-phosphate synthase (ammonia) (EC 6.3.4.16). Genes: carB (CFP75_32690, A0A229RE96)
  hydrogencarbonate + L-glutamine + 2 ATP + H2O = carbamoyl phosphate + L-glutamate + 2 ADP + phosphate + 2 H(+) [RHEA:18633]
  hydrogencarbonate + NH4(+) + 2 ATP = carbamoyl phosphate + 2 ADP + phosphate + 2 H(+) [RHEA:18029]
Step 2 of 3: aspartate carbamoyltransferase (EC 2.1.3.2). Genes: pyrB (CFP75_32710, A0A229RE60)
  carbamoyl phosphate + L-aspartate = N-carbamoyl-L-aspartate + phosphate + H(+) [RHEA:20013]
Step 3 of 3: dihydroorotase (EC 3.5.2.3). Genes: pyrC (CFP75_32705, A0A229RES2)
  (S)-dihydroorotate + H2O = N-carbamoyl-L-aspartate + H(+) [RHEA:24296]

Sub-pathway: orotate from (S)-dihydroorotate (quinone route)
Step 1 of 1: dihydroorotate dehydrogenase (quinone) (EC 1.3.5.2). Genes: pyrD (CFP75_33760, A0A229RDH1)
  (S)-dihydroorotate + a quinone = orotate + a quinol [RHEA:30187]

Sub-pathway: UMP from orotate
Step 1 of 2: orotate phosphoribosyltransferase (EC 2.4.2.10). Genes: pyrE (CFP75_40585, A0A229R8H3)
  orotidine 5'-phosphate + diphosphate = orotate + 5-phospho-alpha-D-ribose 1-diphosphate [RHEA:10380]
Step 2 of 2: orotidine-5'-phosphate decarboxylase (EC 4.1.1.23). Genes: pyrF (CFP75_32685, A0A229RE91)
  orotidine 5'-phosphate + H(+) = UMP + CO2 [RHEA:11596]

Pathway: UMP biosynthesis via de novo pathway (pyrimidine metabolism) in Amycolatopsis alba DSM 44262.
